EMBL GEMs Sediminibacillus albus CGMCC 1 6502: Arginine and proline metabolism
Organism: Sediminibacillus albus CGMCC 1 6502
23 reactions and 25 genes.
The model file names no subsystems; reactions are grouped by the subsystem or pathway that their identifiers have in BiGG, VMH, KEGG or MetaCyc, so a group may be only a fragment of its pathway.

reaction | equation | compartment | EC | gene rule | PMID
Acetylornithine deacetylase | N2-Acetyl-L-ornithine + H2O → Acetate + Ornithine | cytosol | 3.5.1.16 | - | -
Ornithine cyclodeaminase | Ornithine → Ammonium + L-Proline | cytosol | 4.3.1.12 | WP_093211497.1 | -
Ornithine transaminase | 2-Oxoglutarate + Ornithine → L-Glutamate + L-Glutamate 5-semialdehyde | cytosol | 2.6.1.13 | WP_093212058.1 or WP_093214166.1 | -
L-glutamate 5-semialdehyde dehydratase (spontaneous) | L-Glutamate 5-semialdehyde → 1-Pyrroline-5-carboxylate + H+ + H2O | cytosol | - | none (spontaneous) | -
1-pyrroline-5-carboxylate dehydrogenase | 1-Pyrroline-5-carboxylate + 2 H2O + NAD+ → L-Glutamate + H+ + NADH | cytosol | 1.5.1.12 | WP_093215644.1 | -
N-acetylglutamate synthase | Acetyl-CoA + L-Glutamate → N-Acetyl-L-glutamate + CoA + H+ | cytosol | 2.3.1.1 | WP_093214171.1 | -
Acetylglutamate kinase | N-Acetyl-L-glutamate + ATP → N-Acetyl-L-glutamyl 5-phosphate + ADP | cytosol | 2.7.2.8 | WP_093214168.1 | -
N-acetyl-g-glutamyl-phosphate reductase | N-Acetyl-L-glutamate 5-semialdehyde + NADP+ + Phosphate ⇌ N-Acetyl-L-glutamyl 5-phosphate + H+ + NADPH | cytosol | 1.2.1.38 | WP_093214173.1 | -
Acetylornithine transaminase | N2-Acetyl-L-ornithine + 2-Oxoglutarate ⇌ N-Acetyl-L-glutamate 5-semialdehyde + L-Glutamate | cytosol | 2.6.1.11 | WP_093214166.1 | -
Pyrroline-5-carboxylate reductase | 1-Pyrroline-5-carboxylate + 2 H+ + NADPH → NADP+ + L-Proline | cytosol | 1.5.1.2 | WP_093214585.1 or WP_093216861.1 | -
Adenosylmethionine decarboxylase | S-Adenosyl-L-methionine + H+ → S-Adenosylmethioninamine + CO2 | cytosol | 4.1.1.50 | WP_093216108.1 | -
Spermidine synthase | S-Adenosylmethioninamine + Putrescine → 5-Methylthioadenosine + H+ + Spermidine | cytosol | 2.5.1.16 | WP_093213792.1 or WP_093216179.1 | -
Methylthioadenosine nucleosidase | 5-Methylthioadenosine + H2O → 5-Methylthio-D-ribose + Adenine | cytosol | 3.2.2.9 | WP_093216819.1 | -
Argininosuccinate synthase | L-Aspartate + ATP + L-Citrulline → AMP + N(omega)-(L-Arginino)succinate + H+ + Diphosphate | cytosol | 6.3.4.5 | WP_093215095.1 | -
Argininosuccinate lyase | N(omega)-(L-Arginino)succinate ⇌ L-Arginine + Fumarate | cytosol | 4.3.2.1 | WP_093215098.1 | -
Arginine decarboxylase | L-Arginine + H+ → Agmatine + CO2 | cytosol | 4.1.1.19 | WP_093211021.1 | -
Agmatinase | Agmatine + H2O → Putrescine + Urea | cytosol | 3.5.3.11 | WP_093213790.1 | -
Putrescine Transaminase | 2-Oxoglutarate + Putrescine → 4-Aminobutanal + L-Glutamate | cytosol | 2.6.1.82 | WP_093212713.1 | -
Aminobutyraldehyde dehydrogenase | 4-Aminobutanal + H2O + NAD+ → 4-Aminobutanoate + 2 H+ + NADH | cytosol | 1.2.1.3 | WP_093215747.1 | -
4-aminobutyrate transaminase | 4-Aminobutanoate + 2-Oxoglutarate → L-Glutamate + Succinic semialdehyde | cytosol | 2.6.1.19 | WP_093212713.1 or WP_093214166.1 | -
Succinate-semialdehyde dehydrogenase (NAD) | H2O + NAD+ + Succinic semialdehyde → 2 H+ + NADH + Succinate | cytosol | 1.2.1.24 | WP_093211712.1 | -
Succinate-semialdehyde dehydrogenase (NADP) | H2O + NADP+ + Succinic semialdehyde → 2 H+ + NADPH + Succinate | cytosol | 1.2.1.79 | WP_093211712.1 or WP_093216580.1 | -
Carbamoyl-phosphate synthase (glutamine-hydrolysing) | 2 ATP + L-Glutamine + H2O + Bicarbonate → 2 ADP + Carbamoyl phosphate + L-Glutamate + 2 H+ + Phosphate | cytosol | 6.3.5.5 | (WP_093210865.1 and WP_093210867.1) or (WP_093210865.1 and WP_093215100.1) or (WP_093215100.1 and WP_093215102.1) | -